One subsystem of EMBL GEMs Desulfomonile tiedjei DSM 6799, a genome-scale metabolic model of Desulfomonile tiedjei DSM 6799: 50 reactions and 31 genes.
The model file names no subsystems; reactions are grouped by the subsystem or pathway that their identifiers have in BiGG, VMH, KEGG or MetaCyc, so a group may be only a fragment of its pathway.

1. Acyl-CoA dehydrogenase (butanoyl-CoA), EC 1.3.99.3
   Butanoyl-CoA + Flavin adenine dinucleotide oxidized <=> Crotonoyl-CoA + Flavin adenine dinucleotide reduced  (cytosol)
   Genes: WP_014810760.1 or WP_014811569.1 or WP_014813157.1

2. 3-hydroxyacyl-CoA dehydratase (3-hydroxybutanoyl-CoA), EC 4.2.1.55
   (S)-3-Hydroxybutanoyl-CoA <=> Crotonoyl-CoA + H2O  (cytosol)
   Genes: WP_014809053.1 or WP_014809339.1 or WP_014809377.1 or WP_014809437.1 or WP_014809978.1 or WP_014810701.1 or WP_014810758.1 or WP_014812251.1 or WP_014812730.1 or WP_014813117.1

3. Acyl-CoA dehydrogenase (hexanoyl-CoA), EC 1.3.99.3
   Flavin adenine dinucleotide oxidized + Hexanoyl-CoA (n-C6:0CoA) <=> Flavin adenine dinucleotide reduced + Trans-Hex-2-enoyl-CoA  (cytosol)
   Genes: WP_014810760.1 or WP_014811569.1 or WP_014813157.1

4. 3-hydroxyacyl-CoA dehydratase (3-hydroxyhexanoyl-CoA), EC 4.2.1.74
   (S)-3-Hydroxyhexanoyl-CoA <=> H2O + Trans-Hex-2-enoyl-CoA  (cytosol)
   Genes: WP_014809053.1 or WP_014809339.1 or WP_014809377.1 or WP_014809409.1 or WP_014809437.1 or WP_014809978.1 or WP_014810701.1 or WP_014810758.1 or WP_014812251.1 or WP_014812730.1 or WP_014813117.1

5. Acyl-CoA dehydrogenase (octanoyl-CoA), EC 1.3.99.3
   Flavin adenine dinucleotide oxidized + Octanoyl-CoA (n-C8:0CoA) <=> Flavin adenine dinucleotide reduced + Trans-Oct-2-enoyl-CoA  (cytosol)
   Genes: WP_014810760.1 or WP_014811569.1 or WP_014813157.1

6. 3-hydroxyacyl-CoA dehydratase (3-hydroxyoctanoyl-CoA), EC 4.2.1.74
   (S)-3-Hydroxyoctanoyl-CoA <=> H2O + Trans-Oct-2-enoyl-CoA  (cytosol)
   Genes: WP_014809053.1 or WP_014809339.1 or WP_014809377.1 or WP_014809409.1 or WP_014809437.1 or WP_014809978.1 or WP_014810701.1 or WP_014810758.1 or WP_014812251.1 or WP_014812730.1 or WP_014813117.1

7. Acyl-CoA dehydrogenase (dodecanoyl-CoA), EC 1.3.99.3
   Dodecanoyl-CoA (n-C12:0CoA) + Flavin adenine dinucleotide oxidized => Trans-Dodec-2-enoyl-CoA + Flavin adenine dinucleotide reduced  (cytosol)
   Genes: WP_014810760.1 or WP_014811569.1 or WP_014813157.1

8. 3-hydroxyacyl-CoA dehydratase (3-hydroxydodecanoyl-CoA), EC 4.2.1.74
   (S)-3-Hydroxydodecanoyl-CoA <=> Trans-Dodec-2-enoyl-CoA + H2O  (cytosol)
   Genes: WP_014809053.1 or WP_014809339.1 or WP_014809377.1 or WP_014809437.1 or WP_014809978.1 or WP_014810758.1 or WP_014812251.1 or WP_014812730.1 or WP_014813117.1

9. Acyl-CoA dehydrogenase (tetradecanoyl-CoA), EC 1.3.99.3
   Flavin adenine dinucleotide oxidized + Tetradecanoyl-CoA (n-C14:0CoA) <=> Flavin adenine dinucleotide reduced + Trans-Tetradec-2-enoyl-CoA  (cytosol)
   Genes: WP_014810760.1 or WP_014811569.1 or WP_014813157.1

10. 3-cis-2-trans-enoyl-CoA isomerase, EC 5.3.3.8
   Tetradecenoyl-CoA (n-C14:1CoA) <=> Trans-Tetradec-2-enoyl-CoA  (cytosol)
   Genes: WP_014808805.1 or WP_014808806.1 or WP_014809053.1 or WP_014809339.1 or WP_014809377.1 or WP_014809978.1 or WP_014810758.1 or WP_014812730.1 or WP_014813117.1

11. 3-hydroxyacyl-CoA dehydratase (3-hydroxytetradecanoyl-CoA), EC 4.2.1.74
   (S)-3-Hydroxytetradecanoyl-CoA <=> H2O + Trans-Tetradec-2-enoyl-CoA  (cytosol)
   Genes: WP_014809053.1 or WP_014809339.1 or WP_014809377.1 or WP_014809409.1 or WP_014809437.1 or WP_014809978.1 or WP_014810701.1 or WP_014810758.1 or WP_014812251.1 or WP_014812730.1 or WP_014813117.1

12. Acyl-CoA dehydrogenase (octadecanoyl-CoA)
   Flavin adenine dinucleotide oxidized + Stearoyl-CoA (n-C18:0CoA) <=> Flavin adenine dinucleotide reduced + Trans-Octadec-2-enoyl-CoA  (cytosol)
   Genes: WP_014810760.1 or WP_014811569.1 or WP_014813157.1

13. 3-cis-2-trans-enoyl-CoA isomerase, EC 5.3.3.8
   Octadecenoyl-CoA (n-C18:1CoA) <=> Trans-Octadec-2-enoyl-CoA  (cytosol)
   Genes: WP_014808805.1 or WP_014808806.1 or WP_014809053.1 or WP_014809339.1 or WP_014809377.1 or WP_014809978.1 or WP_014810758.1 or WP_014812730.1 or WP_014813117.1

14. 3-hydroxyacyl-CoA dehydratase (3-hydroxyoctadecanoyl-CoA), EC 4.2.1.134
   (S)-3-Hydroxyoctadecanoyl-CoA <=> H2O + Trans-Octadec-2-enoyl-CoA  (cytosol)
   Genes: WP_014809053.1 or WP_014809339.1 or WP_014809377.1 or WP_014809437.1 or WP_014809978.1 or WP_014810758.1 or WP_014812730.1 or WP_014813117.1

15. 3-cis-2-trans-enoyl-CoA isomerase, EC 5.3.3.8
   Hexadecenoyl-CoA (n-C16:1CoA) <=> Trans-Hexadec-2-enoyl-CoA  (cytosol)
   Genes: WP_014808805.1 or WP_014808806.1 or WP_014809053.1 or WP_014809339.1 or WP_014809377.1 or WP_014809978.1 or WP_014810758.1 or WP_014812730.1 or WP_014813117.1

16. Acyl-CoA dehydrogenase (hexadecanoyl-CoA), EC 1.3.99.3
   Flavin adenine dinucleotide oxidized + Palmitoyl-CoA (n-C16:0CoA) <=> Flavin adenine dinucleotide reduced + Trans-Hexadec-2-enoyl-CoA  (cytosol)
   Genes: WP_014810760.1 or WP_014811569.1 or WP_014813157.1

17. 3-hydroxyacyl-CoA dehydratase (3-hydroxyhexadecanoyl-CoA), EC 4.2.1.74
   (S)-3-Hydroxyhexadecanoyl-CoA <=> H2O + Trans-Hexadec-2-enoyl-CoA  (cytosol)
   Genes: WP_014809053.1 or WP_014809339.1 or WP_014809377.1 or WP_014809409.1 or WP_014809437.1 or WP_014809978.1 or WP_014810701.1 or WP_014810758.1 or WP_014812251.1 or WP_014812730.1 or WP_014813117.1

18. Acetyl-CoA C-acetyltransferase, EC 2.3.1.9
   2 Acetyl-CoA <=> Acetoacetyl-CoA + Coenzyme A  (cytosol)
   Genes: WP_014808095.1 or WP_014808687.1 or WP_014809337.1 or WP_014809620.1 or WP_014810759.1 or WP_014812752.1 or WP_014813114.1

19. 3-hydroxyacyl-CoA dehydrogenase (acetoacetyl-CoA), EC 1.1.1.35
   Acetoacetyl-CoA + H+ + Nicotinamide adenine dinucleotide - reduced <=> (S)-3-Hydroxybutanoyl-CoA + Nicotinamide adenine dinucleotide  (cytosol)
   Genes: WP_014809978.1 or WP_014809998.1 or WP_014810758.1 or WP_014812418.1 or WP_014813116.1

20. 3-hydroxyacyl-CoA dehydrogenase (acetoacetyl-CoA), EC 1.1.1.35
   (S)-3-Hydroxybutanoyl-CoA + Nicotinamide adenine dinucleotide => Acetoacetyl-CoA + H+ + Nicotinamide adenine dinucleotide - reduced  (cytosol)
   Genes: WP_014808805.1 or WP_014808806.1 or WP_014809437.1 or WP_014809978.1 or WP_014810758.1

21. 3-ketoacyl-CoA thiolase, EC 2.3.1.9
   Acetoacetyl-CoA + Coenzyme A => 2 Acetyl-CoA  (cytosol)
   Genes: WP_014810759.1

22. Acetyl-CoA C-acyltransferase (butanoyl-CoA) (r), EC 2.3.1.9
   Acetyl-CoA + Butanoyl-CoA <=> 3-Oxohexanoyl-CoA + Coenzyme A  (cytosol)
   Genes: WP_014808095.1 or WP_014808687.1 or WP_014809620.1 or WP_014810759.1 or WP_014812752.1 or WP_014813114.1

23. 3-hydroxyacyl-CoA dehydrogenase (3-oxohexanoyl-CoA), EC 1.1.1.35
   3-Oxohexanoyl-CoA + H+ + Nicotinamide adenine dinucleotide - reduced <=> (S)-3-Hydroxyhexanoyl-CoA + Nicotinamide adenine dinucleotide  (cytosol)
   Genes: WP_014809978.1 or WP_014809998.1 or WP_014810758.1 or WP_014812418.1 or WP_014813116.1

24. 3-hydroxyacyl-CoA dehydrogenase (3-oxohexanoyl-CoA), EC 1.1.1.35
   (S)-3-Hydroxyhexanoyl-CoA + Nicotinamide adenine dinucleotide => 3-Oxohexanoyl-CoA + H+ + Nicotinamide adenine dinucleotide - reduced  (cytosol)
   Genes: WP_014808805.1 or WP_014808806.1 or WP_014809437.1 or WP_014809978.1 or WP_014810758.1

25. Acetyl-CoA C-acyltransferase (hexanoyl-CoA) (r), EC 2.3.1.9
   Acetyl-CoA + Hexanoyl-CoA (n-C6:0CoA) <=> 3-Oxooctanoyl-CoA + Coenzyme A  (cytosol)
   Genes: WP_014808095.1 or WP_014808687.1 or WP_014809620.1 or WP_014810759.1 or WP_014813114.1

26. 3-hydroxyacyl-CoA dehydrogenase (3-oxooctanoyl-CoA), EC 1.1.1.35
   3-Oxooctanoyl-CoA + H+ + Nicotinamide adenine dinucleotide - reduced <=> (S)-3-Hydroxyoctanoyl-CoA + Nicotinamide adenine dinucleotide  (cytosol)
   Genes: WP_014809978.1 or WP_014809998.1 or WP_014810758.1 or WP_014812418.1 or WP_014813116.1

27. 3-hydroxyacyl-CoA dehydrogenase (3-oxooctanoyl-CoA), EC 1.1.1.35
   (S)-3-Hydroxyoctanoyl-CoA + Nicotinamide adenine dinucleotide => 3-Oxooctanoyl-CoA + H+ + Nicotinamide adenine dinucleotide - reduced  (cytosol)
   Genes: WP_014808805.1 or WP_014808806.1 or WP_014809437.1 or WP_014809978.1 or WP_014810758.1

28. Acetyl-CoA C-acyltransferase (octanoyl-CoA) (r), EC 2.3.1.9
   Acetyl-CoA + Octanoyl-CoA (n-C8:0CoA) <=> 3-Oxodecanoyl-CoA + Coenzyme A  (cytosol)
   Genes: WP_014808095.1 or WP_014808687.1 or WP_014809620.1 or WP_014810759.1 or WP_014813114.1

29. 3-hydroxyacyl-CoA dehydrogenase (3-oxodecanoyl-CoA), EC 1.1.1.35
   3-Oxodecanoyl-CoA + H+ + Nicotinamide adenine dinucleotide - reduced <=> (S)-3-Hydroxydecanoyl-CoA + Nicotinamide adenine dinucleotide  (cytosol)
   Genes: WP_014809978.1 or WP_014809998.1 or WP_014810758.1 or WP_014812418.1 or WP_014813116.1

30. 3-hydroxyacyl-CoA dehydratase (3-hydroxydecanoyl-CoA), EC 4.2.1.74
   (S)-3-Hydroxydecanoyl-CoA <=> Trans-Dec-2-enoyl-CoA + H2O  (cytosol)
   Genes: WP_014809053.1 or WP_014809339.1 or WP_014809377.1 or WP_014809409.1 or WP_014809437.1 or WP_014809978.1 or WP_014810701.1 or WP_014810758.1 or WP_014812251.1 or WP_014812730.1 or WP_014813117.1

31. Acyl-CoA dehydrogenase (decanoyl-CoA), EC 1.3.99.3
   Decanoyl-CoA (n-C10:0CoA) + Flavin adenine dinucleotide oxidized <=> Trans-Dec-2-enoyl-CoA + Flavin adenine dinucleotide reduced  (cytosol)
   Genes: WP_014810760.1 or WP_014811569.1 or WP_014813157.1

32. 3-hydroxyacyl-CoA dehydrogenase (3-oxodecanoyl-CoA), EC 1.1.1.35
   (S)-3-Hydroxydecanoyl-CoA + Nicotinamide adenine dinucleotide => 3-Oxodecanoyl-CoA + H+ + Nicotinamide adenine dinucleotide - reduced  (cytosol)
   Genes: WP_014808805.1 or WP_014808806.1 or WP_014809437.1 or WP_014809978.1 or WP_014810758.1

33. Acetyl-CoA C-acyltransferase (dodecanoyl-CoA) (r), EC 2.3.1.9
   Acetyl-CoA + Dodecanoyl-CoA (n-C12:0CoA) <=> 3-Oxotetradecanoyl-CoA + Coenzyme A  (cytosol)
   Genes: WP_014808095.1 or WP_014808687.1 or WP_014809620.1 or WP_014810759.1 or WP_014813114.1

34. 3-hydroxyacyl-CoA dehydrogenase (3-oxotetradecanoyl-CoA), EC 1.1.1.35
   3-Oxotetradecanoyl-CoA + H+ + Nicotinamide adenine dinucleotide - reduced <=> (S)-3-Hydroxytetradecanoyl-CoA + Nicotinamide adenine dinucleotide  (cytosol)
   Genes: WP_014809978.1 or WP_014809998.1 or WP_014810758.1 or WP_014812418.1 or WP_014813116.1

35. 3-hydroxyacyl-CoA dehydrogenase (3-oxotetradecanoyl-CoA), EC 1.1.1.35
   (S)-3-Hydroxytetradecanoyl-CoA + Nicotinamide adenine dinucleotide => 3-Oxotetradecanoyl-CoA + H+ + Nicotinamide adenine dinucleotide - reduced  (cytosol)
   Genes: WP_014808805.1 or WP_014808806.1 or WP_014809437.1 or WP_014809978.1 or WP_014810758.1

36. Acetyl-CoA C-acyltransferase (tetradecanoyl-CoA) (r), EC 2.3.1.9
   Acetyl-CoA + Tetradecanoyl-CoA (n-C14:0CoA) <=> 3-Oxohexadecanoyl-CoA + Coenzyme A  (cytosol)
   Genes: WP_014808095.1 or WP_014808687.1 or WP_014809620.1 or WP_014810759.1 or WP_014813114.1

37. 3-hydroxyacyl-CoA dehydrogenase (3-oxohexadecanoyl-CoA), EC 1.1.1.35
   3-Oxohexadecanoyl-CoA + H+ + Nicotinamide adenine dinucleotide - reduced <=> (S)-3-Hydroxyhexadecanoyl-CoA + Nicotinamide adenine dinucleotide  (cytosol)
   Genes: WP_014809978.1 or WP_014809998.1 or WP_014810758.1 or WP_014812418.1 or WP_014813116.1

38. 3-hydroxyacyl-CoA dehydrogenase (3-oxohexadecanoyl-CoA), EC 1.1.1.35
   (S)-3-Hydroxyhexadecanoyl-CoA + Nicotinamide adenine dinucleotide => 3-Oxohexadecanoyl-CoA + H+ + Nicotinamide adenine dinucleotide - reduced  (cytosol)
   Genes: WP_014808805.1 or WP_014808806.1 or WP_014809437.1 or WP_014809978.1 or WP_014810758.1

39. Acetyl-CoA acyltransferase (hexadecanoyl-CoA), (r)
   3-Oxooctadecanoyl-CoA + Coenzyme A <=> Acetyl-CoA + Palmitoyl-CoA (n-C16:0CoA)  (cytosol)
   Genes: WP_014808095.1 or WP_014808687.1 or WP_014809620.1 or WP_014810759.1 or WP_014813114.1

40. Acetyl-CoA carboxylase, EC 6.4.1.2
   Acetyl-CoA + ATP + Bicarbonate => ADP + H+ + Malonyl-CoA + Phosphate  (cytosol)
   Genes: WP_014809962.1 and WP_041287372.1

41. Malonyl-CoA-ACP transacylase, EC 2.3.1.86
   Acyl carrier protein + Malonyl-CoA <=> Coenzyme A + Malonyl-[acyl-carrier protein]  (cytosol)
   Genes: WP_014808905.1 or (WP_014808905.1 and WP_014808907.1)

42. Beta-ketoacyl-ACP synthase, EC 2.3.1.86
   Acetyl-ACP + H+ + Malonyl-[acyl-carrier protein] => Acyl carrier protein + Acetoacetyl-ACP + CO2  (cytosol)
   Genes: WP_014808908.1

43. Acetyl-CoA ACP transacylase, EC 2.3.1.86
   Acyl carrier protein + Acetyl-CoA <=> Acetyl-ACP + Coenzyme A  (cytosol)
   Genes: WP_014808908.1

44. Beta-ketoacyl-ACP synthase (2), EC 2.3.1.180
   Acetyl-CoA + H+ + Malonyl-[acyl-carrier protein] => Acetoacetyl-ACP + CO2 + Coenzyme A  (cytosol)
   Genes: WP_014808908.1

45. Malonyl-ACP decarboxylase, EC 4.1.1.87
   H+ + Malonyl-[acyl-carrier protein] => Acetyl-ACP + CO2  (cytosol)
   Genes: WP_014808908.1

46. Acetyl-CoA C-acyltransferase (decanoyl-CoA) (r), EC 2.3.1.9
   3-Oxododecanoyl-CoA + Coenzyme A => Acetyl-CoA + Decanoyl-CoA (n-C10:0CoA)  (cytosol)
   Genes: WP_014808095.1 or WP_014808687.1 or WP_014809620.1 or WP_014810759.1 or WP_014813114.1

47. 3-hydroxyacyl-CoA dehydrogenase (3-oxododecanoyl-CoA), EC 1.1.1.35
   3-Oxododecanoyl-CoA + H+ + Nicotinamide adenine dinucleotide - reduced <=> (S)-3-Hydroxydodecanoyl-CoA + Nicotinamide adenine dinucleotide  (cytosol)
   Genes: WP_014809978.1 or WP_014809998.1 or WP_014810758.1 or WP_014812418.1 or WP_014813116.1

48. 3-hydroxyacyl-CoA dehydrogenase (3-oxododecanoyl-CoA), EC 1.1.1.35
   (S)-3-Hydroxydodecanoyl-CoA + Nicotinamide adenine dinucleotide => 3-Oxododecanoyl-CoA + H+ + Nicotinamide adenine dinucleotide - reduced  (cytosol)
   Genes: WP_014808805.1 or WP_014808806.1 or WP_014809437.1 or WP_014809978.1 or WP_014810758.1

49. 3-hydroxyacyl-CoA dehydrogenase (3-oxooctadecanoyl-CoA), peroxisomal, EC 1.1.1.35
   3-Oxooctadecanoyl-CoA + H+ + Nicotinamide adenine dinucleotide - reduced <=> (S)-3-Hydroxyoctadecanoyl-CoA + Nicotinamide adenine dinucleotide  (cytosol)
   Genes: WP_014809978.1 or WP_014809998.1 or WP_014810758.1 or WP_014812418.1 or WP_014813116.1

50. 3-hydroxyacyl-CoA dehydrogenase (3-oxooctadecanoyl-CoA), EC 1.1.1.35
   (S)-3-Hydroxyoctadecanoyl-CoA + Nicotinamide adenine dinucleotide => 3-Oxooctadecanoyl-CoA + H+ + Nicotinamide adenine dinucleotide - reduced  (cytosol)
   Genes: WP_014808805.1 or WP_014808806.1 or WP_014809437.1 or WP_014809978.1 or WP_014810758.1

Subsystem: Membrane Lipid Metabolism